L-kynurenine degradation in Trametes cinnabarina

Class: Amino-acid degradation. Proteins placed by automatic annotation (unreviewed entries).

Sub-pathway: L-alanine and anthranilate from L-kynurenine
Step 1 of 1: kynureninase (EC 3.7.1.3). Genes: BNA5 (BN946_scf185002.g29, A0A060SKW8)
  L-kynurenine + H2O = anthranilate + L-alanine + H(+) [RHEA:16813]
  3-hydroxy-L-kynurenine + H2O = 3-hydroxyanthranilate + L-alanine + H(+) [RHEA:25143]
